# Dickeya dadantii S3-1

Carbohydrate-active enzymes of this genome, by CAZy family (locus or protein name [GenBank protein]).
Taxonomy ID: 204038
Lineage: cellular organisms; Bacteria; Pseudomonadati; Pseudomonadota; Gammaproteobacteria; Enterobacterales; Pectobacteriaceae; Dickeya
Glycoside Hydrolases (GH) in 52 proteins; GlycosylTransferases (GT) in 46 proteins; Polysaccharide Lyases (PL) in 17 proteins; Carbohydrate Esterases (CE) in 6 proteins; Carbohydrate-Binding Modules (CBM) in 13 proteins

GH1
  KNV89_05155 [QWT41895.1]
  KNV89_05160 [QWT41896.1]
  KNV89_05200 [QWT41903.1]
  KNV89_01050 (AscB) [QWT41169.1]
  KNV89_12165 [QWT39165.1]
GH2
  KNV89_17765 [QWT40176.1]
GH3
  KNV89_19350 (BglX) [QWT40452.1]
  KNV89_01385 (NagZ) [QWT41231.1]
  KNV89_19075 [QWT40402.1]
GH5+CBM5
  KNV89_01945 [QWT41332.1]
GH8
  KNV89_09250 [QWT42632.1]
GH19
  KNV89_10760 [QWT42913.1]
  KNV89_07810 [QWT42369.1]
GH23
  KNV89_06265 (SltY) [QWT42096.1]
  KNV89_03790 (MltF) [QWT41662.1]
  KNV89_14790 (MltC) [QWT39635.1]
GH23+CBM50+CBM50
  KNV89_04190 (MltD) [QWT41728.1]
GH24
  KNV89_08875 [QWT42562.1]
  KNV89_06680 [QWT42171.1]
GH26
  KNV89_07330 [QWT43085.1]
GH28
  KNV89_08430 [QWT42486.1]
  KNV89_04750 [QWT41819.1]
  KNV89_08445 [QWT42489.1]
  KNV89_08435 [QWT42487.1]
  KNV89_15790 [QWT39826.1]
GH30
  KNV89_18565 [QWT40317.1]
GH31
  KNV89_01355 [QWT41226.1]
GH32
  KNV89_11995 [QWT39132.1]
GH33
  KNV89_05660 [QWT41985.1]
  KNV89_09380 [QWT42658.1]
GH36
  KNV89_18230 [QWT40255.1]
GH42
  KNV89_03030 [QWT41526.1]
GH43
  KNV89_05455 (fragment) [QWT41947.1]
GH43+CBM91
  KNV89_05405 (fragment) [QWT43055.1]
  KNV89_13995 [QWT39488.1]
GH53
  KNV89_03035 [QWT41527.1]
GH73
  KNV89_01780 (FlgJ) [QWT41303.1]
GH77
  KNV89_07995 (MalQ) [QWT42405.1]
GH88
  KNV89_05430 [QWT41944.1]
GH102
  KNV89_14915 (MltA) [QWT39657.1]
GH103
  KNV89_22150 [QWT40967.1]
  KNV89_14150 (MltB) [QWT39518.1]
GH104
  KNV89_01960 [QWT41335.1]
GH105
  KNV89_05570 [QWT41969.1]
  KNV89_04770 [QWT41823.1]
GH186
  KNV89_01560 [QWT41264.1]
GHnc
  KNV89_07040 [QWT42232.1]
  KNV89_17645 [QWT43193.1]
  KNV89_01435 (MltG) [QWT41241.1]
GT1
  KNV89_14315 [QWT39547.1]
  KNV89_02100 [QWT41357.1]
GT2
  KNV89_10925 [QWT42946.1]
  KNV89_09270 (BcsA) [QWT42636.1]
  KNV89_10060 (ArnC) [QWT42780.1]
  KNV89_09895 [QWT42748.1]
  KNV89_10915 [QWT42944.1]
  KNV89_19030 [QWT40393.1]
  KNV89_16695 [QWT39988.1]
  KNV89_01555 (MdoH) [QWT41263.1]
  KNV89_16720 [QWT39993.1]
  KNV89_13920 [QWT39473.1]
  KNV89_16735 [QWT39996.1]
  KNV89_12970 [QWT39308.1]
  KNV89_16745 [QWT39998.1]
  KNV89_16740 [QWT39997.1]
GT4
  KNV89_06510 [QWT43069.1]
  KNV89_10950 [QWT42950.1]
  KNV89_10935 [QWT42947.1]
  KNV89_12975 [QWT43148.1]
  KNV89_12980 [QWT39309.1]
GT5
  KNV89_08065 (GlgA) [QWT42419.1]
GT9
  KNV89_10965 (RfaF) [QWT42953.1]
  KNV89_10940 [QWT42948.1]
  KNV89_10960 (RfaC) [QWT42952.1]
  KNV89_10955 (RfaQ) [QWT42951.1]
GT19
  KNV89_15085 (LpxB) [QWT39691.1]
GT26
  KNV89_08360 (RffM) [QWT42473.1]
GT28
  KNV89_05840 (MurG) [QWT42017.1]
GT30
  KNV89_10930 (WaaA) [QWT43118.1]
GT35
  KNV89_08000 (MalP) [QWT42406.1]
  KNV89_08060 (GlgP) [QWT42418.1]
GT41
  KNV89_01675 [QWT43002.1]
GT51
  KNV89_07920 (MrcA) [QWT42390.1]
  KNV89_04035 (MrcB) [QWT41701.1]
  KNV89_06840 (fragment) [QWT43078.1]
  KNV89_06845 (fragment) [QWT42199.1]
  KNV89_11835 (MtgA) [QWT39102.1]
GT56
  KNV89_08370 [QWT42475.1]
GT81
  KNV89_21360 [QWT40823.1]
GT83
  KNV89_10075 (ArnT) [QWT42783.1]
GT119
  KNV89_16125 (MrdB) [QWT39889.1]
  KNV89_05845 (FtsW) [QWT42018.1]
GT120
  KNV89_08365 (WzyE) [QWT42474.1]
GT121
  KNV89_10945 [QWT42949.1]
GTnc
  KNV89_16730 [QWT39995.1]
PL1
  KNV89_03740 [QWT41653.1]
  KNV89_07835 [QWT42374.1]
  KNV89_03745 [QWT41654.1]
  KNV89_07840 [QWT42375.1]
  KNV89_03750 [QWT41655.1]
  KNV89_07845 [QWT42376.1]
  KNV89_13200 [QWT39349.1]
  KNV89_02185 [QWT41372.1]
PL3
  KNV89_03070 [QWT41532.1]
  KNV89_22005 [QWT40945.1]
PL4
  KNV89_14565 [QWT39593.1]
PL9
  KNV89_09835 [QWT42736.1]
  KNV89_20420 [QWT40645.1]
  KNV89_01950 [QWT41333.1]
PL26
  KNV89_18315 [QWT40272.1]
PL35
  KNV89_05410 [QWT41940.1]
PL38
  KNV89_11840 [QWT39103.1]
CE4
  KNV89_04495 (PuuE) [QWT41778.1]
CE8
  KNV89_03760 [QWT41657.1]
  KNV89_19525 [QWT40484.1]
CE9
  KNV89_16265 (NagA) [QWT39910.1]
CE11
  KNV89_05815 (LpxC) [QWT42013.1]
CE12
  KNV89_03755 [QWT41656.1]
CBM32
  KNV89_19015 [QWT40390.1]
CBM48+GH13
  KNV89_08075 (GlgX) [QWT42421.1]
  KNV89_12130 [QWT39158.1]
CBM50
  KNV89_04670 (NlpD) [QWT41804.1]
  KNV89_20760 (MepM) [QWT40710.1]
CBM50+CBM50
  KNV89_06445 (AmiB) [QWT42132.1]
CBM63
  KNV89_21495 [QWT40847.1]
CBM108
  KNV89_19390 [QWT40460.1]
CBMnc+GH13
  KNV89_08080 (GlgB) [QWT42422.1]